Pyrimidine metabolism - Planococcus koreensis
KEGG pathway pkw00240
Organism: Planococcus koreensis (Prokaryotes > Bacteria > Bacilli > Planococcus)
Derived from the reference map by orthology, which does not show that the pathway is active here.
Only part of this genome's gene assignments is listed here.
Class: Metabolism > Nucleotide metabolism

Reactions:
* UMP <=> UDP. ATP + UMP <=> ADP + UDP (R00158, EC 2.7.4.22). Catalysed by uridylate kinase: pyrH (ACM1PH_03625).
* Uracil => UMP. UMP + Diphosphate <=> Uracil + 5-Phospho-alpha-D-ribose 1-diphosphate (R00966, EC 2.4.2.9). Catalysed by uracil phosphoribosyltransferase: upp (ACM1PH_07110).
